L-leucine biosynthesis in Salinicola socius

Class: Amino-acid biosynthesis. Proteins placed by automatic annotation (unreviewed entries).

Sub-pathway: L-leucine from 3-methyl-2-oxobutanoate
Step 1 of 4: 2-isopropylmalate synthase (EC 2.3.3.13). Genes: leuA (BTW07_04800, A0A1Q8SV88)
  3-methyl-2-oxobutanoate + acetyl-CoA + H2O = (2S)-2-isopropylmalate + CoA + H(+) [RHEA:21524]
Step 2 of 4: 3-isopropylmalate dehydratase (EC 4.2.1.33). Genes: leuC (BTW07_04975, A0A1Q8SVC2), leuD (BTW07_04980, A0A1Q8SVE7)
  (2R,3S)-3-isopropylmalate = (2S)-2-isopropylmalate [RHEA:32287]
Step 3 of 4: 3-isopropylmalate dehydrogenase (EC 1.1.1.85). Genes: leuB (BTW07_04990, A0A1Q8SVF7)
  (2R,3S)-3-isopropylmalate + NAD(+) = 4-methyl-2-oxopentanoate + CO2 + NADH [RHEA:32271]
Step 4 of 4: branched-chain-amino-acid transaminase (EC 2.6.1.42). Genes: BTW07_08100 (A0A1Q8STV3)
  L-valine + 2-oxoglutarate = 3-methyl-2-oxobutanoate + L-glutamate [RHEA:24813]
  L-leucine + 2-oxoglutarate = 4-methyl-2-oxopentanoate + L-glutamate [RHEA:18321]
  L-isoleucine + 2-oxoglutarate = (S)-3-methyl-2-oxopentanoate + L-glutamate [RHEA:24801]
